GMP biosynthesis in Psychroflexus halocasei

Class: Purine metabolism. Proteins placed by automatic annotation (unreviewed entries).

Sub-pathway: GMP from XMP (L-Gln route)
Step 1 of 1: GMP synthase (glutamine-hydrolyzing) (EC 6.3.5.2). Genes: guaA (SAMN05421540_105138, A0A1H4ATJ5)
  XMP + L-glutamine + ATP + H2O = GMP + L-glutamate + AMP + diphosphate + 2 H(+) [RHEA:11680]
